MapMan bin: External stimuli response > multi-stress
Species: Digitaria exilis
Database: MapMan bin assignment (PLAZA 5.0)
Identifier: 26.12
Parent bin: External stimuli response
Child terms with annotated genes: External stimuli response > multi-stress > regulatory protein (TSPO) (2)

External stimuli response > multi-stress > regulatory protein (TSPO) (2):
- Dexi3A01G0011630
- Dexi3B01G0011720
